Organism: Paraburkholderia silviterrae. Proteins placed by automatic annotation (unreviewed entries).

Sub-pathway: formate from formaldehyde (glutathione route)
Step 1 of 3: S-(hydroxymethyl)glutathione synthase (EC 4.4.1.22). Genes: gfa (EYW47_28385, A0A4R5M369)
  S-(hydroxymethyl)glutathione = glutathione + formaldehyde [RHEA:22488]

Pathway: formaldehyde degradation (one-carbon metabolism) in Paraburkholderia silviterrae.
